L-proline biosynthesis in Weissella viridescens

Class: Amino-acid biosynthesis. Proteins placed by automatic annotation (unreviewed entries).

Sub-pathway: L-proline from L-glutamate 5-semialdehyde
Step 1 of 1: pyrroline-5-carboxylate reductase (EC 1.5.1.2). Genes: proC (IV50_GL001032, A0A0R2H153), proC (IV50_GL001237, A0A0R2H2N3)
  L-proline + NAD(+) = (S)-1-pyrroline-5-carboxylate + NADH + 2 H(+) [RHEA:14105]
  L-proline + NADP(+) = (S)-1-pyrroline-5-carboxylate + NADPH + 2 H(+) [RHEA:14109]
Step 1 of 1: pyrroline-5-carboxylate reductase (EC 1.5.1.2). Genes: proC (IV50_GL000276, A0A0R2H254)
  L-proline + NADP(+) = (S)-1-pyrroline-5-carboxylate + NADPH + 2 H(+) [RHEA:14109]
  L-proline + NAD(+) = (S)-1-pyrroline-5-carboxylate + NADH + 2 H(+) [RHEA:14105]
